Organism: Pan paniscus
Source: Rat Genome Database Pathway Ontology annotations
Evidence codes: ISO sequence orthology

Genes annotated directly: ISO from SMPDB (20):
ALDH4A1, ARG1, ASL, ASS1, CKB, CPS1, DAO, EPRS1, GAMT, GATM, GLUD1, GOT1, NOS1, OAT, OTC, P4HA3, PRODH, PYCR2, RARS2, SLC25A15

Pathway: prolidase deficiency pathway
A rare autosomal recessive disorder resulting from alterations in collagen metabolism and due to defects in the prolidase PEPD gene. The condition is manifested in skin ulcers and mental retardation.
Identifier: PW:0002181
Parent terms: is a inborn error of amino acid metabolism pathway; is a genetic skin disease pathway
